Organism: Scyliorhinus canicula. Proteins placed by automatic annotation (unreviewed entries).

Member: triose-phosphate isomerase (EC 5.3.1.1); methylglyoxal synthase (EC 4.2.3.3). Genes: Q801K6
  D-glyceraldehyde 3-phosphate = dihydroxyacetone phosphate [RHEA:18585]
  dihydroxyacetone phosphate = methylglyoxal + phosphate [RHEA:17937]

Pathway: gluconeogenesis (carbohydrate biosynthesis) in Scyliorhinus canicula.
